Glycerol degradation via glycerol kinase pathway in Pseudolysinimonas yzui

Class: Polyol metabolism. Proteins placed by automatic annotation (unreviewed entries).

Sub-pathway: sn-glycerol 3-phosphate from glycerol
Step 1 of 1: glycerol kinase (EC 2.7.1.30). Genes: glpK (GCM10011600_08740, A0A8J3GP96)
  glycerol + ATP = sn-glycerol 3-phosphate + ADP + H(+) [RHEA:21644]
